Phosphatidylcholine biosynthesis in Glareola pratincola

Class: Phospholipid metabolism. Proteins placed by automatic annotation (unreviewed entries).

Sub-pathway: phosphatidylcholine from phosphocholine
Step 1 of 2: choline-phosphate cytidylyltransferase (EC 2.7.7.15). Genes: Pcyt1b (GLAPRA_R03935, A0A7L4M436), Pcyt1a (GLAPRA_R06707, A0A7L4MLZ6)
  phosphocholine + CTP + H(+) = CDP-choline + diphosphate [RHEA:18997]

Not placed at a step:
Member. Genes: Pemt (GLAPRA_R08281, A0A7L4MFL8)
  1,2-di-(9Z-octadecenoyl)-sn-glycero-3-phospho-N,N-dimethylethanolamine + S-adenosyl-L-methionine = 1,2-di-(9Z-octadecenoyl)-sn-glycero-3-phosphocholine + S-adenosyl-L-homocysteine + H(+) [RHEA:70623]
  1,2-di-(9Z-octadecenoyl)-sn-glycero-3-phosphoethanolamine + S-adenosyl-L-methionine = 1,2-di-(9Z-octadecenoyl)-sn-glycero-3-phospho-N-methylethanolamine + S-adenosyl-L-homocysteine + H(+) [RHEA:70619]
  1,2-di-(9Z-octadecenoyl)-sn-glycero-3-phospho-N-methylethanolamine + S-adenosyl-L-methionine = 1,2-di-(9Z-octadecenoyl)-sn-glycero-3-phospho-N,N-dimethylethanolamine + S-adenosyl-L-homocysteine + H(+) [RHEA:46112]
  1,2-di-(9Z,12Z-octadecadienoyl)-sn-glycero-3-phospho-N,N-dimethylethanolamine + S-adenosyl-L-methionine = 1,2-di-(9Z,12Z-octadecadienoyl)-sn-glycero-3-phosphocholine + S-adenosyl-L-homocysteine + H(+) [RHEA:70747]
  1-hexadecanoyl-2-(4Z,7Z,10Z,13Z,16Z,19Z-docosahexaenoyl)-sn-glycero-3-phospho-N-methylethanolamine + S-adenosyl-L-methionine = 1-hexadecanoyl-2-(4Z,7Z,10Z,13Z,16Z,19Z-docosahexaenoyl)-sn-glycero-3-phospho-N,N-dimethylethanolamine + S-adenosyl-L-homocysteine + H(+) [RHEA:70767]
  1,2-di-(9Z,12Z-octadecadienoyl)-sn-glycero-3-phospho-N-methylethanolamine + S-adenosyl-L-methionine = 1,2-di-(9Z,12Z-octadecadienoyl)-sn-glycero-3-phospho-N,N-dimethylethanolamine + S-adenosyl-L-homocysteine + H(+) [RHEA:70743]
  1,2-di-(9Z,12Z-octadecadienoyl)-sn-glycero-3-phosphoethanolamine + S-adenosyl-L-methionine = 1,2-di-(9Z,12Z-octadecadienoyl)-sn-glycero-3-phospho-N-methylethanolamine + S-adenosyl-L-homocysteine + H(+) [RHEA:70739]
  1-hexadecanoyl-2-(4Z,7Z,10Z,13Z,16Z,19Z-docosahexaenoyl)-sn-glycero-3-phospho-N,N-dimethylethanolamine + S-adenosyl-L-methionine = 1-hexadecanoyl-2-(4Z,7Z,10Z,13Z,16Z,19Z-docosahexaenoyl)-sn-glycero-3-phosphocholine + S-adenosyl-L-homocysteine + H(+) [RHEA:70771]
  1,2-di-(9Z,12Z,15Z-octadecatrienoyl)-sn-glycero-3-phospho-N,N-dimethylethanolamine + S-adenosyl-L-methionine = 1,2-di-(9Z,12Z,15Z-octadecatrienoyl)-sn-glycero-3-phosphocholine + S-adenosyl-L-homocysteine + H(+) [RHEA:70759]
  1-hexadecanoyl-2-(4Z,7Z,10Z,13Z,16Z,19Z-docosahexaenoyl)-sn-glycero-3-phosphoethanolamine + S-adenosyl-L-methionine = 1-hexadecanoyl-2-(4Z,7Z,10Z,13Z,16Z,19Z-docosahexaenoyl)-sn-glycero-3-phospho-N-methylethanolamine + S-adenosyl-L-homocysteine + H(+) [RHEA:70763]
  1,2-di-(9Z,12Z,15Z-octadecatrienoyl)-sn-glycero-3-phosphoethanolamine + S-adenosyl-L-methionine = 1,2-di-(9Z,12Z,15Z-octadecatrienoyl)-sn-glycero-3-phospho-N-methylethanolamine + S-adenosyl-L-homocysteine + H(+) [RHEA:70751]
  1,2-di-(9Z,12Z,15Z-octadecatrienoyl)-sn-glycero-3-phospho-N-methylethanolamine + S-adenosyl-L-methionine = 1,2-di-(9Z,12Z,15Z-octadecatrienoyl)-sn-glycero-3-phospho-N,N-dimethylethanolamine + S-adenosyl-L-homocysteine + H(+) [RHEA:70755]
